Pathway: Vancomycin resistance - Maricurvus nonylphenolicus
KEGG pathway mny01502
Organism: Maricurvus nonylphenolicus (Prokaryotes > Bacteria > other Gammaproteobacteria > Maricurvus)
The steps and any description are KEGG's general ones. This genome's genes are matched to them by orthology.
Only part of this genome's gene assignments is listed here.
Class: Human Diseases > Drug resistance: antimicrobial

Genes:
  mraY (R50073_34990): phospho-N-acetylmuramoyl-pentapeptide-transferase [K01000; EC 2.7.8.13]
  alr (R50073_04240): alanine racemase [K01775; EC 5.1.1.1]
  murG (R50073_34960): UDP-N-acetylglucosamine--N-acetylmuramyl-(pentapeptide) pyrophosphoryl-undecaprenol N-acetylglucosamine transferase [K02563; EC 2.4.1.227]
